Oxidative phosphorylation in Paracoccus alkenifer

Class: Energy metabolism. Proteins placed by automatic annotation (unreviewed entries).

Member: cytochrome-c oxidase (EC 7.1.1.9). Genes: SAMN04488075_1314 (A0A1H6LF11), SAMN04488075_1437 (A0A1H6LIT4)
  4 Fe(II)-[cytochrome c] + O2 + 8 H(+)(in) = 4 Fe(III)-[cytochrome c] + 2 H2O + 4 H(+)(out) [RHEA:11436]
Other members. Genes: SAMN04488075_1317 (A0A1H6LEN3)
